Propanoyl-CoA degradation in Illadopsis cleaveri

Class: Metabolic intermediate metabolism. Proteins placed by automatic annotation (unreviewed entries).

Sub-pathway: succinyl-CoA from propanoyl-CoA
Step 1 of 3: propionyl-CoA carboxylase (EC 6.4.1.3). Genes: Pcca (ILLCLE_R03844, A0A7L1BW74)
  propanoyl-CoA + hydrogencarbonate + ATP = (S)-methylmalonyl-CoA + ADP + phosphate + H(+) [RHEA:23720]
  butanoyl-CoA + hydrogencarbonate + ATP = (2S)-ethylmalonyl-CoA + ADP + phosphate + H(+) [RHEA:59520]
